MapMan bin: External stimuli response > salinity > gibberellin-abscisic acid signalling pathways crosstalk > transcription factor (DELLA)
Species: Calamus simplicifolius
Database: MapMan bin assignment (PLAZA 5.0)
Identifier: 26.6.2.1
Parent bin: External stimuli response > salinity > gibberellin-abscisic acid signalling pathways crosstalk

Genes assigned to this bin (4):
CALSI_Maker00008654, CALSI_Maker00018339, CALSI_Maker00041447, CALSI_Maker00043355
